KEGG_SMALL_SUBUNIT_RIBOSOMAL_PROTEIN_S26E
Populus trichocarpa, PlantGSEA

small subunit ribosomal protein S26e

Genes (2):
Potri.013G093700 Potri.019G057000
